# Cytoskeleton in muscle cells - Puntigrus tetrazona (Sumatra barb)
KEGG pathway ptet04820
Organism: Puntigrus tetrazona (Sumatra barb) (Eukaryotes > Animals > Fishes > Cypriniformes)
Genes are placed on KEGG's reference pathway by orthology. The organism may not use every step.
Class: Cellular Processes > Cell motility

[Genes]
  ampd2a (122327920): AMP deaminase [K01490; EC 3.5.4.6]
  ampd3a (122348389): AMP deaminase [K01490; EC 3.5.4.6]
  ampd2b (122350156): AMP deaminase [K01490; EC 3.5.4.6]
  ampd1 (122350366): AMP deaminase [K01490; EC 3.5.4.6]
  ampd3b (122362826): AMP deaminase [K01490; EC 3.5.4.6]
  atp1a2a (122324984): sodium/potassium-transporting ATPase subunit alpha [K01539; EC 7.2.2.13]
  atp1a3a (122343298): sodium/potassium-transporting ATPase subunit alpha [K01539; EC 7.2.2.13]
  122350472: sodium/potassium-transporting ATPase subunit alpha [K01539; EC 7.2.2.13]
  122350536: sodium/potassium-transporting ATPase subunit alpha [K01539; EC 7.2.2.13]
  122350642: sodium/potassium-transporting ATPase subunit alpha [K01539; EC 7.2.2.13]
  atp1a1a.1 (122350726): sodium/potassium-transporting ATPase subunit alpha [K01539; EC 7.2.2.13]
  atp1a1b (122351895): sodium/potassium-transporting ATPase subunit alpha [K01539; EC 7.2.2.13]
  atp1a3b (122360702): sodium/potassium-transporting ATPase subunit alpha [K01539; EC 7.2.2.13]
  atp1b2b (122344802): sodium/potassium-transporting ATPase subunit beta-2b [K01540]
  atp1b1a (122346714): sodium/potassium-transporting ATPase subunit beta-1a [K01540]
  atp1b1b (122351534): sodium/potassium-transporting ATPase subunit beta-1b [K01540]
  atp1b4 (122357699): protein ATP1B4 [K01540]
  atp1b3a (122358250): sodium/potassium-transporting ATPase subunit beta-3a [K01540]
  atp1b3b (122358582): sodium/potassium-transporting ATPase subunit beta-3b [K01540]
  eno2 (122323919): gamma-enolase isoform X1 [K01689; EC 4.2.1.11]
  eno1a (122328940): enolase 1a, (alpha) isoform X1 [K01689; EC 4.2.1.11]
  eno3 (122334603): beta-enolase [K01689; EC 4.2.1.11]
  eno1b (122347192): enolase 1b, (alpha) isoform X1 [K01689; EC 4.2.1.11]
  fmn2b (122333496): formin 2 [K02184]
  fmn2a (122361442): formin 2 [K02184]
  122334885: dishevelled associated activator of morphogenesis [K04512]
  daam1b (122342652): dishevelled associated activator of morphogenesis [K04512]
  daam1a (122362252): dishevelled associated activator of morphogenesis [K04512]
  thbs3b (122323279): thrombospondin 2/3/4/5 [K04659]
  thbs4b (122332543): thrombospondin 2/3/4/5 [K04659]
  thbs4a (122345670): thrombospondin 2/3/4/5 [K04659]
  122354669: thrombospondin 2/3/4/5 [K04659]
  thbs2b (122355791): thrombospondin 2/3/4/5 [K04659]
  thbs2a (122356385): thrombospondin 2/3/4/5 [K04659]
  thbs3a (122361117): thrombospondin 2/3/4/5 [K04659]
  dcn (122343250): decorin [K04660]
  lama2 (122324748): laminin, alpha 1/2 [K05637]
  lama1 (122329434): laminin, alpha 1/2 [K05637]
  actb2 (122334390): actin, cytoplasmic 2 [K05692]
  actb1 (122347056): actin, cytoplasmic 1 [K05692]
  vclb (122333528): vinculin [K05700]
  vcla (122356375): vinculin [K05700]
  fn1a (122351690): fibronectin 1 [K05717]
  itgb1a (122329928): integrin beta-1a isoform X1 [K05719]
  122329965: integrin beta-1-like isoform X1 [K05719]
  122359068: integrin beta-1-B-like isoform X1 [K05719]
  myl1 (122351430): myosin light chain 1 [K05738]
  diaph1 (122357594): diaphanous 1 [K05740]
  diaph2 (122357424): diaphanous 2 [K05741]
  diaph3 (122353506): diaphanous 3 [K05745]
  tnnc1a (122328533): troponin C, slow skeletal and cardiac muscles [K05865]
  tnnc1b (122328806): troponin C, slow skeletal and cardiac muscles [K05865]
  sptan1 (122326527): spectrin alpha, non-erythrocytic (fodrin) [K06114]
  sptbn4a (122345656): spectrin beta, non-erythrocytic 1/4/5 [K06115]
  sptbn1 (122353836): spectrin beta, non-erythrocytic 1/4/5 [K06115]
  sptbn5 (122362093): spectrin beta, non-erythrocytic 1/4/5 [K06115]
  122362968: spectrin beta, non-erythrocytic 1/4/5 [K06115]
  col1a2 (122323755): collagen type I alpha [K06236]
  col1a1b (122333356): collagen type I alpha [K06236]
  col1a1a (122341499): collagen type I alpha [K06236]
  col4a2 (122332481): collagen type IV alpha [K06237]
  col4a1 (122332488): collagen type IV alpha [K06237]
  col4a6 (122348682): collagen type IV alpha [K06237]
  col4a5 (122348683): collagen type IV alpha [K06237]
  122351469: collagen type IV alpha [K06237]
  col4a3 (122358982): collagen type IV alpha [K06237]
  col4a4 (122358983): collagen type IV alpha [K06237]
  122351698: collagen type VI alpha [K06238]
  col6a2 (122354115): collagen type VI alpha [K06238]
  col6a1 (122354154): collagen type VI alpha [K06238]
  122356940: collagen type VI alpha [K06238]
  col6a4a (122359898): collagen type VI alpha [K06238]
  agrn (122328495): agrin [K06254]
  hspg2 (122329101): basement membrane-specific heparan sulfate proteoglycan core protein [K06255]
  dag1 (122327185): dystroglycan 1 [K06265]
  tln2b (122330772): LOW QUALITY PROTEIN: talin-2 [K06271]
  zyx (122360559): zyxin [K06273]
  itga2b (122333808): integrin alpha-IIb [K06476]
  itga1 (122352735): integrin alpha-1 isoform X1 [K06480]
  itga2.2 (122352655): integrin alpha-2 isoform X1 [K06481]
  itga3a (122341707): integrin alpha-3 [K06482]
  itga3b (122355103): integrin alpha-3b isoform X1 [K06482]
  itga4 (122351528): integrin alpha-4 [K06483]
  itga5 (122328972): integrin alpha-5 [K06484]
  122333678: integrin alpha-5-like [K06484]
  itga6a (122332241): integrin alpha-6 isoform X1 [K06485]
  itga6b (122349804): integrin alpha-6b [K06485]
  itga6l (122358276): integrin alpha-6 isoform X1 [K06485]
  itgav (122351168): integrin alpha-V [K06487]
  itgb3a (122337111): integrin beta-3a isoform X1 [K06493]
  itgb3b (122355718): integrin beta-3b [K06493]
  itgb4 (122351025): integrin beta-4 isoform X1 [K06525]
  itga7 (122332846): integrin alpha 7 [K06583]
  itga8 (122361079): integrin alpha 8 [K06584]
  itga9 (122356571): integrin alpha 9 [K06585]
  itga10 (122360151): integrin alpha 10 [K06586]
  itga11b (122330331): integrin alpha 11 [K06587]
  itga11a (122348092): integrin alpha 11 [K06587]
  itgb5 (122351446): integrin beta 5 [K06588]
  itgb6 (122354044): integrin beta 6 [K06589]
  itgb7 (122347134): integrin beta 7 [K06590]
  itgb8 (122335154): integrin beta 8 [K06591]
  fbn1 (122362825): fibrillin 1 [K06825]
  nid2b (122325115): nidogen (entactin) [K06826]
  122353888: nidogen (entactin) [K06826]
  nid1a (122357052): nidogen (entactin) [K06826]
  nid2a (122361815): nidogen (entactin) [K06826]
  dsg2.1 (122325150): desmoglein 2 [K07597]
  dsg2l (122359562): desmoglein 2 [K07597]
  dsc2l (122325134): desmocollin 2 [K07601]
  vim (122330157): vimentin [K07606]
  vimr1 (122340981): vimentin isoform X1 [K07606]
  viml (122362984): vimentin like [K07606]
  ngs (122342785): desmin [K07610]
  desmb (122346992): desmin [K07610]
  desma (122351773): desmin [K07610]
  lmnb2 (122327766): lamin B [K07611]
  lmnl3 (122346482): lamin B [K07611]
  lmnb1 (122352864): lamin B [K07611]
  bgnb (122328589): biglycan [K08118]
  bgna (122350778): biglycan [K08118]
  col9a1c (122323475): collagen type IX alpha [K08131]
  col9a2 (122324002): collagen type IX alpha [K08131]
  122333667: collagen type IX alpha [K08131]
  col9a3 (122342460): collagen type IX alpha [K08131]
  col9a1a (122354092): collagen type IX alpha [K08131]
  col9a1b (122356132): collagen type IX alpha [K08131]
  capn3a (122362108): calpain-3 [K08573; EC 3.4.22.54]
  ank2a (122342643): ankyrin-2 [K09255]
  ank2b (122347997): ankyrin-2 [K09255]
  ank3b (122355399): ankyrin-3 [K09259]
  122355862: ankyrin-3 [K09259]
  ank3a (122361514): ankyrin-3 [K09259]
  csrp1a (122329195): cysteine and glycine-rich protein 1a [K09377]
  csrp2 (122342730): cysteine and glycine-rich protein 2 [K09377]
  csrp1b (122347360): cysteine and glycine-rich protein 1b [K09377]
  csrp3 (122349391): cysteine and glycine-rich protein 3 [K09377]
  jupb (122342939): junction plakoglobin [K10056]
  jupa (122354553): junction plakoglobin [K10056]
  myl2a (122344699): myosin regulatory light chain 2 [K10351]
  myl2b (122351012): myosin regulatory light chain 2 [K10351]
  122341490: myosin heavy chain 9/10/11/14 [K10352]
  myh11a (122346540): myosin heavy chain 9/10/11/14 [K10352]
  myh10 (122346735): myosin heavy chain 9/10/11/14 [K10352]
  myh9a (122346736): myosin heavy chain 9/10/11/14 [K10352]
  capza1a (122347328): F-actin-capping protein subunit alpha [K10364]
  capza1b (122350308): F-actin-capping protein subunit alpha [K10364]
  capzb (122327979): F-actin-capping protein subunit beta [K10365]
  dmd (122342183): dystrophin [K10366]
  tmod1 (122353096): tropomodulin [K10370]
  tmod4 (122359990): tropomodulin [K10370]
  tmod2 (122362964): tropomodulin [K10370]
  tnni1a (122329228): troponin I, slow skeletal muscle [K10371]
  122331192: troponin I, slow skeletal muscle [K10371]
  122331193: troponin I, slow skeletal muscle [K10371]
  tnni4b.2 (122331194): troponin I, slow skeletal muscle [K10371]
  tnni4b.1 (122331196): troponin I, slow skeletal muscle [K10371]
  tnni4a (122342222): troponin I, slow skeletal muscle [K10371]
  tnni1d (122342726): troponin I, slow skeletal muscle [K10371]
  tnni1b (122347361): troponin I, slow skeletal muscle [K10371]
  tnni1c (122362872): troponin I, slow skeletal muscle [K10371]
  tnnt1 (122341805): troponin T, slow skeletal muscle [K10372]
  tpm3 (122323465): tropomyosin 1 [K10373]
  tpm1 (122330482): tropomyosin 1 [K10373]
  tpma (122348810): tropomyosin 1 [K10373]
  tpm2 (122352778): tropomyosin 2 [K10374]
  tpm4a (122328219): tropomyosin 4 [K10375]
  tpm4b (122335597): tropomyosin 4 [K10375]
  wu:fi04e12 (122325362): desmoplakin [K10381]
  dspa (122326741): desmoplakin [K10381]
  pleca (122323447): plectin [K10388]
  122360353: plectin [K10388]
  plecb (122360772): plectin [K10388]
  trim54 (122324981): tripartite motif-containing protein 54 [K10653]
  trim101 (122328618): tripartite motif containing 101 isoform X1 [K10654]
  trim55b (122330118): tripartite motif-containing protein 55b isoform X1 [K10654]
  trim55a (122358451): tripartite motif-containing protein 55a isoform X1 [K10654]
  trim63a (122347616): E3 ubiquitin-protein ligase TRIM63a [K10655; EC 2.3.2.27]
  tnnc2.1 (122329008): troponin C, skeletal muscle [K12042]
  tnnc2.2 (122329009): troponin C, skeletal muscle [K12042]
  tnni2a.1 (122330552): troponin I, fast skeletal muscle [K12043]
  tnni2a.2 (122330553): troponin I, fast skeletal muscle [K12043]
  122330555: troponin I, fast skeletal muscle [K12043]
  122330556: troponin I, fast skeletal muscle [K12043]
  tnni2b.2 (122347871): troponin I, fast skeletal muscle [K12043]
  tnni2b.1 (122348160): troponin I, fast skeletal muscle [K12043]
  tnnt2a (122328890): troponin T, cardiac muscle [K12045]
  tnnt2d (122330764): troponin T, cardiac muscle [K12045]
  tnnt2c (122342479): troponin T, cardiac muscle [K12045]
  tnnt2e (122342872): troponin T, cardiac muscle [K12045]
  tnnt2b (122346571): troponin T, cardiac muscle [K12045]
  tnnt3a (122330364): troponin T, fast skeletal muscle [K12046]
  122330448: troponin T, fast skeletal muscle [K12046]
  tnnt3b (122347980): troponin T, fast skeletal muscle [K12046]
  actc2 (122325073): actin, alpha cardiac muscle [K12314]
  actc1a (122325325): actin, alpha cardiac muscle [K12314]
  acte1 (122330538): actin, alpha cardiac muscle [K12314]
  actc1b (122334480): actin, alpha cardiac muscle [K12314]
  acta1a (122343532): actin, alpha cardiac muscle [K12314]
  acta1b (122356351): actin, alpha cardiac muscle [K12314]
  mybpc1 (122342709): myosin-binding protein C, slow-type [K12557]
  mybpc2b (122329670): myosin-binding protein C, fast-type [K12558]
  mybpc2a (122333668): myosin-binding protein C, fast-type [K12558]
  sgcd (122341250): delta-sarcoglycan [K12563]
  sgcg (122358858): gamma-sarcoglycan [K12564]
  sgca (122333357): alpha-sarcoglycan [K12565]
  sgcb (122324424): beta-sarcoglycan [K12566]
  mybpc3 (122348837): myosin-binding protein C, cardiac-type [K12568]
  emd (122329111): emerin [K12569]
  lmna (122360443): lamin A/C [K12641]
  pkp2 (122343460): plakophilin 2 [K12642]
  myl7 (122350447): myosin regulatory light chain 7 [K12754]
  myl9a (122332716): myosin regulatory light chain 9 [K12755]
  myl9b (122346945): myosin regulatory light chain 9 [K12755]
  mylpfa (122341825): fast skeletal myosin light chain 2 [K12758]
  mylpfb (122355138): fast skeletal myosin light chain 2 [K12758]
  elna (122359226): elastin [K14211]
  fhl1b (122353049): four and a half LIM domains protein 1 [K14365]
  fhl1a (122357304): four and a half LIM domains protein 1 [K14365]
  fhl2b (122347609): four and a half LIM domains protein 2 [K14380]
  fhl2a (122351965): four and a half LIM domains protein 2 [K14380]
  sdc2 (122323832): syndecan-2 [K16336]
  122360026: syndecan-2-A-like [K16336]
  sdc3 (122323561): syndecan 3 [K16337]
  sdc4 (122347159): syndecan 4 [K16338]
  thbs1b (122324771): thrombospondin 1 [K16857]
  122334470: thrombospondin 1 [K16857]
  fbln1 (122330892): fibulin 1/2 [K17307]
  fbln2 (122354619): fibulin 1/2 [K17307]
  122362748: fibulin 1/2 [K17307]
  obscnb (122329737): obscurin-RhoGEF [K17531; EC 2.7.11.1]
  obscna (122350522): obscurin-RhoGEF [K17531; EC 2.7.11.1]
  122329970: myosin-6-like [K17751]
  neb (122352150): nebulin [K18267]
  122324584: nesprin-1-like isoform X1 [K19326]
  syne1a (122325031): nesprin-1 isoform X1 [K19326]
  syne1b (122362159): LOW QUALITY PROTEIN: nesprin-1 [K19326]
  sun1b (122341429): SUN domain-containing protein 1 isoform X1 [K19347]
  sun2 (122347340): SUN domain-containing protein 2 [K19347]
  sun1a (122355104): SUN domain-containing protein 1 isoform X1 [K19347]
  lbr (122325500): delta(14)-sterol reductase LBR [K19532; EC 1.3.1.70]
  si:ch211-196i2.1 (122326170): collagen type V/XI/XXIV/XXVII, alpha [K19721]
  col11a1b (122328455): collagen type V/XI/XXIV/XXVII, alpha [K19721]
  col11a1a (122329490): collagen type V/XI/XXIV/XXVII, alpha [K19721]
  col27a1a (122332595): collagen type V/XI/XXIV/XXVII, alpha [K19721]
  col24a1 (122332717): collagen type V/XI/XXIV/XXVII, alpha [K19721]
  col11a2 (122335303): collagen type V/XI/XXIV/XXVII, alpha [K19721]
  col5a1 (122341013): collagen type V/XI/XXIV/XXVII, alpha [K19721]
  col5a3a (122341940): collagen type V/XI/XXIV/XXVII, alpha [K19721]
  122344734: collagen type V/XI/XXIV/XXVII, alpha [K19721]
  col27a1b (122345034): collagen type V/XI/XXIV/XXVII, alpha [K19721]
  122346086: collagen type V/XI/XXIV/XXVII, alpha [K19721]
  122346100: collagen type V/XI/XXIV/XXVII, alpha [K19721]
  col5a2b (122347161): collagen type V/XI/XXIV/XXVII, alpha [K19721]
  col5a2a (122351539): collagen type V/XI/XXIV/XXVII, alpha [K19721]
  col5a3b (122354888): collagen type V/XI/XXIV/XXVII, alpha [K19721]
  pdlim5b (122333881): PDZ and LIM domain protein 5/6/7 [K19867]
  pdlim5a (122345787): PDZ and LIM domain protein 5/6/7 [K19867]
  ldb3b (122355712): PDZ and LIM domain protein 5/6/7 [K19867]
  ldb3a (122356811): PDZ and LIM domain protein 5/6/7 [K19867]
  pdlim7 (122357511): PDZ and LIM domain protein 5/6/7 [K19867]
  myot (122357689): myotilin [K19875]
  122330806: telethonin [K19879]
  zmp:0000000930 (122360988): telethonin [K19879]
  actn3a (122326323): actinin alpha 2/3 [K21073]
  122333560: actinin alpha 2/3 [K21073]
  actn3b (122348854): actinin alpha 2/3 [K21073]
  actn2b (122361921): actinin alpha 2/3 [K21073]
  ankrd1b (122355145): ankyrin repeat domain-containing protein 1 [K21433]
  ankrd1a (122361550): ankyrin repeat domain-containing protein 1 [K21433]
  syne3 (122362040): nesprin-3 [K21761]
  mypn (122356699): myopalladin [K22028]
  lmod3 (122329278): leiomodin [K22030]
  lmod2a (122330574): leiomodin [K22030]
  lmod2b (122343413): leiomodin [K22030]
  122343428: leiomodin [K22030]
  lmod1b (122354297): leiomodin [K22030]
  sspn (122362650): sarcospan [K22194]
  fbn3 (122327635): fibrillin 2/3 [K23342]
  122352377: fibrillin 2/3 [K23342]
  pdlim4 (122326746): PDZ and LIM domain protein 1/2/3/4 [K23353]
  pdlim3a (122347864): PDZ and LIM domain protein 1/2/3/4 [K23353]
  pdlim2 (122350115): PDZ and LIM domain protein 1/2/3/4 [K23353]
  122352931: PDZ and LIM domain protein 1/2/3/4 [K23353]
  pdlim1 (122356926): PDZ and LIM domain protein 1/2/3/4 [K23353]
  pdlim3b (122357889): PDZ and LIM domain protein 1/2/3/4 [K23353]
  sptbn2 (122346121): spectrin beta, non-erythrocytic 2 [K23932]
  fmnl3 (122328738): formic-like protein [K23957]
  fmnl1b (122330181): formic-like protein [K23957]
  fmnl2a (122332280): formic-like protein [K23957]
  122332318: formic-like protein [K23957]
  fmnl1a (122342108): formic-like protein [K23957]
  fmnl2b (122346629): formic-like protein [K23957]
  inf2 (122334415): inverted formin-2 [K23958]
  snta1 (122334326): alpha-syntrophin [K24063]
  sntb2 (122330289): beta-syntrophin [K24064]
  sntb1 (122361015): beta-syntrophin [K24064]
  122348694: synaptopodin-2 [K24066]
  122345181: myosin heavy chain, fast skeletal muscle-like isoform X1 [K24220]
  122345653: myosin heavy chain, fast skeletal muscle-like [K24220]
  fhl3a (122361005): four and a half LIM domains protein 3 [K24414]
  122355710: nebulin-related-anchoring protein [K24421]
  mybpha (122328785): myosin-binding protein H [K24494]
  mybphb (122347490): myosin-binding protein H [K24494]
  myom1a (122324882): myomesin [K24495]
  myom1b (122347876): myomesin [K24495]
  myom2a (122354165): myomesin [K24495]
  myom2b (122356310): myomesin [K24495]
  myom3 (122360873): myomesin [K24495]
  122329918: nebulette [K25865]
  nebl (122359311): nebulette [K25865]
  122330155: dystrobrevin alpha [K26998]
  dtna (122330253): dystrobrevin alpha [K26998]
  sgce (122324099): epsilon-sarcoglycan [K27061]
  122347442: zeta-sarcoglycan [K27062]
  xirp2a (122346551): xin actin-binding repeat-containing protein [K27381]
  xirp2b (122351751): xin actin-binding repeat-containing protein [K27381]
  xirp1 (122359092): xin actin-binding repeat-containing protein [K27381]
  flnca (122330776): filamin-C [K27393]
  flncb (122343491): filamin-C [K27393]
  122327957: transmembrane protein 43 [K27488]
